Carbon fixation in photosynthetic organisms - Cupriavidus pinatubonensis JMP134
KEGG pathway reu00710
Organism: Cupriavidus pinatubonensis JMP134 (Prokaryotes > Bacteria > Betaproteobacteria > Cupriavidus)
The steps and any description are KEGG's general ones. This genome's genes are matched to them by orthology.
Class: Metabolism > Energy metabolism

CAM (Crassulacean acid metabolism), dark (module M00168, complete in this genome):
(1) Phosphoenolpyruvate + CO2 => Oxaloacetate. Orthophosphate + Oxaloacetate <=> H2O + Phosphoenolpyruvate + CO2 (R00345, EC 4.1.1.31). Catalysed by phosphoenolpyruvate carboxylase: Reut_A0699.
(2) Oxaloacetate => (S)-Malate. (S)-Malate + NAD+ <=> Oxaloacetate + NADH + H+ (R00342, EC 1.1.1.37). Catalysed by malate dehydrogenase: Reut_A2327.

Reductive pentose phosphate cycle (Calvin cycle) (module M00165, partly present):
(1) CO2 + D-Ribulose 1,5-bisphosphate => 3-Phospho-D-glycerate. Reaction R00024. No gene is listed for this step.
(2) 3-Phospho-D-glycerate => 3-Phospho-D-glyceroyl phosphate. ATP + 3-Phospho-D-glycerate <=> ADP + 3-Phospho-D-glyceroyl phosphate (R01512, EC 2.7.2.3). Catalysed by phosphoglycerate kinase: Reut_A0559.
(3) 3-Phospho-D-glyceroyl phosphate => D-Glyceraldehyde 3-phosphate. D-Glyceraldehyde 3-phosphate + Orthophosphate + NAD+ <=> 3-Phospho-D-glyceroyl phosphate + NADH + H+ (R01061, EC 1.2.1.12). Catalysed by glyceraldehyde 3-phosphate dehydrogenase (phosphorylating): Reut_A2840, Reut_B4995.
(4) D-Glyceraldehyde 3-phosphate <=> Glycerone phosphate (R01015, EC 5.3.1.1). Catalysed by triosephosphate isomerase (TIM): Reut_A0959.
(5) D-Glyceraldehyde 3-phosphate + Glycerone phosphate => D-Fructose 1,6-bisphosphate. D-Fructose 1,6-bisphosphate <=> Glycerone phosphate + D-Glyceraldehyde 3-phosphate (R01068, EC 4.1.2.13). Catalysed by fructose-bisphosphate aldolase, class I: Reut_B4512; fructose-bisphosphate aldolase, class II: Reut_A0557.
(6) D-Fructose 1,6-bisphosphate => D-Fructose 6-phosphate. D-Fructose 1,6-bisphosphate + H2O <=> D-Fructose 6-phosphate + Orthophosphate (R00762, EC 3.1.3.11). Catalysed by fructose-1,6-bisphosphatase I: Reut_A2444.
(7) D-Fructose 6-phosphate + D-Glyceraldehyde 3-phosphate <=> D-Erythrose 4-phosphate + D-Xylulose 5-phosphate (R01067, EC 2.2.1.1). Catalysed by transketolase: Reut_A2841, Reut_B4777, Reut_B4778.
(8) D-Erythrose 4-phosphate + Glycerone phosphate => Sedoheptulose 1,7-bisphosphate. Sedoheptulose 1,7-bisphosphate <=> Glycerone phosphate + D-Erythrose 4-phosphate (R01829, EC 4.1.2.13). Catalysed by fructose-bisphosphate aldolase, class I: Reut_B4512; fructose-bisphosphate aldolase, class II: Reut_A0557.
(9) From the product of step 7: D-Erythrose 4-phosphate + D-Fructose 6-phosphate => Sedoheptulose 7-phosphate + D-Glyceraldehyde 3-phosphate. Sedoheptulose 7-phosphate + D-Glyceraldehyde 3-phosphate <=> D-Erythrose 4-phosphate + D-Fructose 6-phosphate (R08575, EC 2.2.1.2). Catalysed by transaldolase: Reut_A2069.
(10) From the product of step 8: Sedoheptulose 1,7-bisphosphate => Sedoheptulose 7-phosphate. Reaction R01845. No gene is listed for this step.
(11) Sedoheptulose 7-phosphate + D-Glyceraldehyde 3-phosphate <=> D-Ribose 5-phosphate + D-Xylulose 5-phosphate (R01641, EC 2.2.1.1). Catalysed by transketolase: Reut_A2841, Reut_B4777, Reut_B4778.
(12) D-Ribose 5-phosphate <=> D-Ribulose 5-phosphate (R01056, EC 5.3.1.6). Catalysed by ribose 5-phosphate isomerase A: Reut_A2068.
(13) From the product of step 11: D-Xylulose 5-phosphate => D-Ribulose 5-phosphate. D-Ribulose 5-phosphate <=> D-Xylulose 5-phosphate (R01529, EC 5.1.3.1). Catalysed by ribulose-phosphate 3-epimerase: Reut_A3021.
(14) D-Ribulose 5-phosphate => D-Ribulose 1,5-bisphosphate. Reaction R01523. No gene is listed for this step.

Further reactions:
- (S)-Malate <=> Pyruvate + CO2. (S)-Malate + NADP+ <=> Pyruvate + CO2 + NADPH + H+ (R00216, EC 1.1.1.40). Catalysed by malate dehydrogenase (oxaloacetate-decarboxylating)(NADP+): Reut_A2441, Reut_A2847.

Modules complete in this genome:
- CAM (Crassulacean acid metabolism), dark (M00168)
